D-alanine biosynthesis in Winogradskyella endarachnes

Class: Amino-acid biosynthesis. Proteins placed by automatic annotation (unreviewed entries).

Sub-pathway: D-alanine from L-alanine
Step 1 of 1: alanine racemase (EC 5.1.1.1). Genes: alr (GN138_12075, A0A6L6UA46)
  L-alanine = D-alanine [RHEA:20249]
